A KEGG organism pathway
Organism: Auricularia subglabra (Eukaryotes > Fungi > Basidiomycetes > Agaricomycetes)
Projected from a reference pathway through KEGG orthologs, so not all of it need apply to this organism.

Reaction sequence 1 (genes listed for only part of it):
(1) GTP => Formamidopyrimidine nucleoside triphosphate. GTP + H2O <=> Formamidopyrimidine nucleoside triphosphate (R00428, EC 3.5.4.16). Catalysed by GTP cyclohydrolase IA: AURDEDRAFT_110624.
(2) Formamidopyrimidine nucleoside triphosphate => 2,5-Diaminopyrimidine nucleoside triphosphate. Formamidopyrimidine nucleoside triphosphate + H2O <=> 2,5-Diaminopyrimidine nucleoside triphosphate + Formate (R05046, EC 3.5.4.16). Catalysed by GTP cyclohydrolase IA: AURDEDRAFT_110624.
(3) 2,5-Diaminopyrimidine nucleoside triphosphate <=> 2,5-Diamino-6-(5'-triphosphoryl-3',4'-trihydroxy-2'-oxopentyl)-amino-4-oxopyrimidine (R05048, EC 3.5.4.16). Catalysed by GTP cyclohydrolase IA: AURDEDRAFT_110624.
(4) 2,5-Diamino-6-(5'-triphosphoryl-3',4'-trihydroxy-2'-oxopentyl)-amino-4-oxopyrimidine => 7,8-Dihydroneopterin 3'-triphosphate. 7,8-Dihydroneopterin 3'-triphosphate + H2O <=> 2,5-Diamino-6-(5'-triphosphoryl-3',4'-trihydroxy-2'-oxopentyl)-amino-4-oxopyrimidine (R04639, EC 3.5.4.16). Catalysed by GTP cyclohydrolase IA: AURDEDRAFT_110624.
(5) 7,8-Dihydroneopterin 3'-triphosphate => Dihydroneopterin phosphate. Reaction R04638. No gene is listed for this step.
(6) Dihydroneopterin phosphate => 7,8-Dihydroneopterin. Reaction R04621. No gene is listed for this step.
* Alternative to steps 5-6: 7,8-Dihydroneopterin 3'-triphosphate => 7,8-Dihydroneopterin. 7,8-Dihydroneopterin 3'-triphosphate + 3 H2O <=> 7,8-Dihydroneopterin + 3 Orthophosphate (R04620, EC 3.1.3.1). Catalysed by alkaline phosphatase D: AURDEDRAFT_180911, AURDEDRAFT_184531, AURDEDRAFT_71326.
(7) 7,8-Dihydroneopterin => 6-(Hydroxymethyl)-7,8-dihydropterin. 7,8-Dihydroneopterin <=> Glycolaldehyde + 6-(Hydroxymethyl)-7,8-dihydropterin (R03504, EC 4.1.2.25). Catalysed by dihydroneopterin aldolase / 2-amino-4-hydroxy-6-hydroxymethyldihydropteridine diphosphokinase / dihydropteroate synthase: AURDEDRAFT_181441.
(8) 6-(Hydroxymethyl)-7,8-dihydropterin => 6-Hydroxymethyl-7,8-dihydropterin diphosphate. ATP + 6-(Hydroxymethyl)-7,8-dihydropterin <=> AMP + 6-Hydroxymethyl-7,8-dihydropterin diphosphate (R03503, EC 2.7.6.3). Catalysed by dihydroneopterin aldolase / 2-amino-4-hydroxy-6-hydroxymethyldihydropteridine diphosphokinase / dihydropteroate synthase: AURDEDRAFT_181441.
(9) From the product of step 7: 6-(Hydroxymethyl)-7,8-dihydropterin => Dihydropteroate. 6-(Hydroxymethyl)-7,8-dihydropterin + 4-Aminobenzoate <=> Dihydropteroate + H2O (R03066, EC 2.5.1.15). Catalysed by dihydroneopterin aldolase / 2-amino-4-hydroxy-6-hydroxymethyldihydropteridine diphosphokinase / dihydropteroate synthase: AURDEDRAFT_181441.
(10) From the product of step 8: 6-Hydroxymethyl-7,8-dihydropterin diphosphate => Dihydropteroate. 6-Hydroxymethyl-7,8-dihydropterin diphosphate + 4-Aminobenzoate <=> Diphosphate + Dihydropteroate (R03067, EC 2.5.1.15). Catalysed by dihydroneopterin aldolase / 2-amino-4-hydroxy-6-hydroxymethyldihydropteridine diphosphokinase / dihydropteroate synthase: AURDEDRAFT_181441.
(11) Dihydropteroate => Dihydrofolate. ATP + Dihydropteroate + L-Glutamate <=> ADP + Orthophosphate + Dihydrofolate (R02237, EC 6.3.2.12, 6.3.2.17). Catalysed by folylpolyglutamate synthase: AURDEDRAFT_110471; dihydrofolate synthase: AURDEDRAFT_115719.
(12) Dihydrofolate <=> Tetrahydrofolate. Tetrahydrofolate + NAD+ <=> Dihydrofolate + NADH + H+ (R00936, EC 1.5.1.3). Catalysed by dihydrofolate reductase: AURDEDRAFT_50760. Alternatively: Tetrahydrofolate + NADP+ <=> Dihydrofolate + NADPH + H+ (R00939, EC 1.5.1.3). Catalysed by dihydrofolate reductase: AURDEDRAFT_50760.

Reaction sequence 2 (genes listed for only part of it):
(1) GTP => (8S)-3',8-Cyclo-7,8-dihydroguanosine 5'-triphosphate. Reaction R09394. No gene is listed for this step.
(2) (8S)-3',8-Cyclo-7,8-dihydroguanosine 5'-triphosphate => Precursor Z. Reaction R11372. No gene is listed for this step.
(3) Precursor Z => Molybdopterin. Precursor Z + 2 Thiocarboxy-[sulfur-carrier protein] <=> Molybdopterin + 2 Sulfur-carrier protein (R09395, EC 2.8.1.12). Catalysed by molybdopterin synthase catalytic subunit: AURDEDRAFT_109549.
(4) Molybdopterin => Adenylated molybdopterin. ATP + Molybdopterin <=> Diphosphate + Adenylated molybdopterin (R09726, EC 2.7.7.75). Catalysed by gephyrin: AURDEDRAFT_53631.
(5) Adenylated molybdopterin => Molybdoenzyme molybdenum cofactor. Adenylated molybdopterin + Molybdate <=> Molybdoenzyme molybdenum cofactor + AMP + H2O (R09735, EC 2.10.1.1). Catalysed by gephyrin: AURDEDRAFT_53631.

Further reactions:
* GTP => 2,5-Diamino-6-(5-phospho-D-ribosylamino)pyrimidin-4(3H)-one. GTP + 4 H2O <=> Formate + 2,5-Diamino-6-(5-phospho-D-ribosylamino)pyrimidin-4(3H)-one + 2 Orthophosphate (R00425, EC 3.5.4.25). Catalysed by GTP cyclohydrolase II: AURDEDRAFT_43143.
* 4-(beta-D-Ribofuranosyl)aniline 5'-phosphate + 6-Hydroxymethyl-7,8-dihydropterin diphosphate => N-[(7,8-Dihydropterin-6-yl)methyl]-4-(beta-D-ribofuranosyl)aniline 5'-phosphate. 6-Hydroxymethyl-7,8-dihydropterin diphosphate + 4-(beta-D-Ribofuranosyl)aniline 5'-phosphate <=> N-[(7,8-Dihydropterin-6-yl)methyl]-4-(beta-D-ribofuranosyl)aniline 5'-phosphate + Diphosphate (R10339, EC 2.5.1.105). Catalysed by 7,8-dihydropterin-6-yl-methyl-4-(beta-D-ribofuranosyl)aminobenzene 5'-phosphate synthase: AURDEDRAFT_108975.
* Dihydrofolate <=> Folate. Dihydrofolate + NAD+ <=> Folate + NADH + H+ (R02235, EC 1.5.1.3). Catalysed by dihydrofolate reductase: AURDEDRAFT_50760.
* Folate => Tetrahydrofolate. Tetrahydrofolate + 2 NAD+ <=> Folate + 2 NADH + 2 H+ (R00937, EC 1.5.1.3). Catalysed by dihydrofolate reductase: AURDEDRAFT_50760.
* Tetrahydrofolate <=> THF-L-glutamate. ATP + Tetrahydrofolate + L-Glutamate <=> ADP + Orthophosphate + THF-L-glutamate (R00942, EC 6.3.2.17). Catalysed by folylpolyglutamate synthase: AURDEDRAFT_110471.
* Folate => Tetrahydrofolate. Tetrahydrofolate + 2 NADP+ <=> Folate + 2 NADPH + 2 H+ (R00940, EC 1.5.1.3). Catalysed by dihydrofolate reductase: AURDEDRAFT_50760.
* Dihydrofolate <=> Folate. Dihydrofolate + NADP+ <=> Folate + NADPH + H+ (R02236, EC 1.5.1.3). Catalysed by dihydrofolate reductase: AURDEDRAFT_50760.
* 6-Pyruvoyltetrahydropterin => 6-Lactoyl-5,6,7,8-tetrahydropterin. 6-Lactoyl-5,6,7,8-tetrahydropterin + NADP+ <=> 6-Pyruvoyltetrahydropterin + NADPH + H+ (R04285, EC 1.1.1.184). Catalysed by carbonyl reductase 1: AURDEDRAFT_115777, AURDEDRAFT_115778, AURDEDRAFT_170147.
* 7,8-Dihydrobiopterin => Tetrahydrobiopterin. Tetrahydrobiopterin + NADP+ <=> 7,8-Dihydrobiopterin + NADPH + H+ (R11765, EC 1.5.1.3). Catalysed by dihydrofolate reductase: AURDEDRAFT_50760.
* Sepiapterin => 7,8-Dihydrobiopterin. 7,8-Dihydrobiopterin + NADP+ <=> Sepiapterin + NADPH + H+ (R02975, EC 1.1.1.184). Catalysed by carbonyl reductase 1: AURDEDRAFT_115777, AURDEDRAFT_115778, AURDEDRAFT_170147.
* Molybdoenzyme molybdenum cofactor => Thio-molybdenum cofactor. Molybdoenzyme molybdenum cofactor + L-Cysteine + Reduced acceptor + H+ <=> Thio-molybdenum cofactor + L-Alanine + H2O + Acceptor (R11583, EC 2.8.1.9). Catalysed by molybdenum cofactor sulfurtransferase: AURDEDRAFT_73914, AURDEDRAFT_73944.
* Chorismate => 4-Amino-4-deoxychorismate. Chorismate + L-Glutamine <=> 4-Amino-4-deoxychorismate + L-Glutamate (R01716, EC 2.6.1.85). Catalysed by para-aminobenzoate synthetase: AURDEDRAFT_110176.
* 4-Amino-4-deoxychorismate => 4-Aminobenzoate. 4-Amino-4-deoxychorismate <=> 4-Aminobenzoate + Pyruvate (R05553, EC 4.1.3.38). Catalysed by 4-amino-4-deoxychorismate lyase: AURDEDRAFT_51849.
* THF-polyglutamate <=> THF-polyglutamate. ATP + THF-polyglutamate(n) + L-Glutamate <=> ADP + Orthophosphate + THF-polyglutamate(n+1) (R04241, EC 6.3.2.17). Catalysed by folylpolyglutamate synthase: AURDEDRAFT_110471.

The pathway described above: Folate biosynthesis - Auricularia subglabra
KEGG pathway adl00790
Class: Metabolism > Metabolism of cofactors and vitamins
